A KEGG organism pathway
Organism: Spermophilus citellus (European ground squirrel)
Projected from a reference pathway through KEGG orthologs, so not all of it need apply to this organism.
Only part of this genome's gene assignments is listed here.

Reaction sequence 1 (genes listed for only part of it):
Step 1: Propanoyl-CoA => (S)-Methylmalonyl-CoA. ATP + Propanoyl-CoA + HCO3- <=> ADP + Orthophosphate + (S)-Methylmalonyl-CoA (R01859, EC 6.4.1.3). Catalysed by propionyl-CoA carboxylase alpha subunit: PCCA (308651022); propionyl-CoA carboxylase beta subunit: PCCB (308653994).
Step 2: (S)-Methylmalonyl-CoA => (R)-Methylmalonyl-CoA. Reaction R02765.
Step 3: (R)-Methylmalonyl-CoA <=> Succinyl-CoA (R00833, EC 5.4.99.2). Catalysed by methylmalonyl-CoA mutase: MMUT (308650134).

Further reactions:
* Hydrogen peroxide => Oxygen. 2 Hydrogen peroxide <=> Oxygen + 2 H2O (R00009, EC 1.11.1.6). Catalysed by catalase: CAT (308640859).
* Hydroxypyruvate => D-Glycerate. D-Glycerate + NAD+ <=> Hydroxypyruvate + NADH + H+ (R01388, EC 1.1.1.81). Catalysed by glyoxylate/hydroxypyruvate reductase: GRHPR (308642221).
* Hydroxypyruvate => D-Glycerate. D-Glycerate + NADP+ <=> Hydroxypyruvate + NADPH + H+ (R01392, EC 1.1.1.79, 1.1.1.81). Catalysed by glyoxylate/hydroxypyruvate reductase: GRHPR.
* Glycine => Ammonia. Glycine + Tetrahydrofolate + NAD+ <=> 5,10-Methylenetetrahydrofolate + Ammonia + CO2 + NADH + H+ (R01221, EC 1.4.1.27). Catalysed by dihydrolipoyl dehydrogenase: DLD (308643606); glycine cleavage system T protein (aminomethyltransferase): AMT (308653821).
* Citrate <=> cis-Aconitate. Citrate <=> cis-Aconitate + H2O (R01325, EC 4.2.1.3). Catalysed by aconitate hydratase: ACO1 (308640864), ACO2 (308658049), LOC308658784 (308658784).
* cis-Aconitate <=> Isocitrate. Isocitrate <=> cis-Aconitate + H2O (R01900, EC 4.2.1.3). Catalysed by aconitate hydratase: ACO1, ACO2, LOC308658784.
* (S)-Malate <=> Oxaloacetate. (S)-Malate + NAD+ <=> Oxaloacetate + NADH + H+ (R00342, EC 1.1.1.37). Catalysed by malate dehydrogenase: MDH2 (308650874).
* Glycolate <=> Glyoxylate. Glycolate + NADP+ <=> Glyoxylate + NADPH + H+ (R00465, EC 1.1.1.79). Catalysed by glyoxylate/hydroxypyruvate reductase: GRHPR.
* Acetate => Acetyl-CoA. ATP + Acetate + CoA <=> AMP + Diphosphate + Acetyl-CoA (R00235, EC 6.2.1.1). Catalysed by acetyl-CoA synthetase: ACSS1 (308647526), ACSS2 (308647915).

The pathway described above: Glyoxylate and dicarboxylate metabolism - Spermophilus citellus (European ground squirrel)
KEGG pathway scil00630
Class: Metabolism > Carbohydrate metabolism
